Organism: Lautropia mirabilis ATCC 51599. Proteins placed by automatic annotation (unreviewed entries).

Sub-pathway: L-serine from 3-phospho-D-glycerate
Step 1 of 3: phosphoglycerate dehydrogenase (EC 1.1.1.95); 2-oxoglutarate reductase (EC 1.1.1.399). Genes: HMPREF0551_0661 (E7RVE9)
  (2R)-3-phosphoglycerate + NAD(+) = 3-phosphooxypyruvate + NADH + H(+) [RHEA:12641]
  (R)-2-hydroxyglutarate + NAD(+) = 2-oxoglutarate + NADH + H(+) [RHEA:49612]
Step 2 of 3: phosphoserine transaminase (EC 2.6.1.52). Genes: serC (HMPREF0551_0187, E7RUM1)
  O-phospho-L-serine + 2-oxoglutarate = 3-phosphooxypyruvate + L-glutamate [RHEA:14329]
  4-(phosphooxy)-L-threonine + 2-oxoglutarate = (R)-3-hydroxy-2-oxo-4-phosphooxybutanoate + L-glutamate [RHEA:16573]
Step 3 of 3: phosphoserine phosphatase (EC 3.1.3.3). Genes: serB (HMPREF0551_0763, E7RWA0)
  O-phospho-L-serine + H2O = L-serine + phosphate [RHEA:21208]
  O-phospho-D-serine + H2O = D-serine + phosphate [RHEA:24873]

Pathway: L-serine biosynthesis (amino-acid biosynthesis) in Lautropia mirabilis ATCC 51599.
